Hexose metabolism in Nomascus leucogenys

Class: Carbohydrate metabolism. Proteins placed by automatic annotation (unreviewed entries).

Member: hexokinase (EC 2.7.1.1); glucokinase (EC 2.7.1.2). Genes: HK1 (G1RL20), HKDC1 (G1RL99)
  D-glucose + ATP = D-glucose 6-phosphate + ADP + H(+) [RHEA:17825]
  a D-hexose + ATP = a D-hexose 6-phosphate + ADP + H(+) [RHEA:22740]
Member: hexokinase (EC 2.7.1.1); glucokinase (EC 2.7.1.2). Genes: HK2 (G1QK52), HK3 (G1RPV9), GCK (A0A2I3G7V4), LOC100591323 (A0A2I3H0F1)
  D-glucose + ATP = D-glucose 6-phosphate + ADP + H(+) [RHEA:17825]
  a D-hexose + ATP = a D-hexose 6-phosphate + ADP + H(+) [RHEA:22740]
  D-fructose + ATP = D-fructose 6-phosphate + ADP + H(+) [RHEA:16125]
